Heme O biosynthesis in Kluyvera cryocrescens

Class: Porphyrin-containing compound metabolism. Proteins placed by automatic annotation (unreviewed entries).

Sub-pathway: heme O from protoheme
Step 1 of 1: heme o synthase (EC 2.5.1.141). Genes: cyoE (NCTC12993_07342, A0A2X3G908)
  heme b + (2E,6E)-farnesyl diphosphate + H2O = Fe(II)-heme o + diphosphate [RHEA:28070]
